L-tryptophan biosynthesis in Photobacterium damselae subsp. damselae CIP 102761

Class: Amino-acid biosynthesis. Proteins placed by automatic annotation (unreviewed entries).

Sub-pathway: L-tryptophan from chorismate
Step 1 of 5: anthranilate synthase (EC 4.1.3.27). Genes: VDA_002392 (D0YYM9)
  chorismate + L-glutamine = anthranilate + pyruvate + L-glutamate + H(+) [RHEA:21732]
Step 2 of 5: anthranilate phosphoribosyltransferase (EC 2.4.2.18). Genes: trpD (VDA_002394, D0YYN1)
  N-(5-phospho-beta-D-ribosyl)anthranilate + diphosphate = 5-phospho-alpha-D-ribose 1-diphosphate + anthranilate [RHEA:11768]
Step 4 of 5: indole-3-glycerol-phosphate synthase (EC 4.1.1.48); phosphoribosylanthranilate isomerase (EC 5.3.1.24). Genes: trpC (VDA_002395, D0YYN2)
  1-(2-carboxyphenylamino)-1-deoxy-D-ribulose 5-phosphate + H(+) = (1S,2R)-1-C-(indol-3-yl)glycerol 3-phosphate + CO2 + H2O [RHEA:23476]
  N-(5-phospho-beta-D-ribosyl)anthranilate = 1-(2-carboxyphenylamino)-1-deoxy-D-ribulose 5-phosphate [RHEA:21540]
Step 5 of 5: tryptophan synthase (EC 4.2.1.20). Genes: trpB (VDA_002396, D0YYN3), trpA (VDA_002397, D0YYN4)
  (1S,2R)-1-C-(indol-3-yl)glycerol 3-phosphate + L-serine = D-glyceraldehyde 3-phosphate + L-tryptophan + H2O [RHEA:10532]
